# LOC104818442 targets

Organism: Tarenaya hassleriana
Source: PlantRegMap
Method: promoter motif matches that lie in conserved elements or pass the FunTFBS conservation filter

Targets with a functional binding site (FunTFBS) (25):
LOC104799211, LOC104800017, LOC104800925, LOC104800935, LOC104801985, LOC104802733, LOC104807853, LOC104807858, LOC104807946, LOC104810206, LOC104812214, LOC104812797, LOC104816696, LOC104817222, LOC104818433, LOC104819188, LOC104819383, LOC104819385, LOC104819684, LOC104820251, LOC104822078, LOC104824952, LOC104825495, LOC104826917, LOC104827147

Targets with a motif in a conserved element (195):
LOC104798453, LOC104798500, LOC104798559, LOC104798628, LOC104798690, LOC104799343, LOC104799458, LOC104799532, LOC104799672, LOC104800085, LOC104800235, LOC104800314, LOC104800677, LOC104800910, LOC104800912, LOC104801189, LOC104801224, LOC104801339, LOC104801575, LOC104801578, LOC104801884, LOC104802014, LOC104802088, LOC104802233, LOC104802309,
LOC104802376, LOC104802481, LOC104802482, LOC104802525, LOC104802597, LOC104802614, LOC104802849, LOC104803316, LOC104803381, LOC104803607, LOC104803616, LOC104803637, LOC104803704, LOC104803740, LOC104803779, LOC104803865, LOC104803888, LOC104803896, LOC104803963, LOC104803975, LOC104804038, LOC104804039, LOC104804192, LOC104804217, LOC104804379,
LOC104804483, LOC104804519, LOC104804538, LOC104804585, LOC104804635, LOC104804636, LOC104804806, LOC104804817, LOC104804821, LOC104805068, LOC104805080, LOC104805578, LOC104805710, LOC104805711, LOC104806531, LOC104806860, LOC104806948, LOC104807261, LOC104807397, LOC104807437, LOC104807538, LOC104807573, LOC104808387, LOC104808630, LOC104808685,
LOC104808724, LOC104808732, LOC104808951, LOC104809061, LOC104809319, LOC104809433, LOC104809811, LOC104809959, LOC104809962, LOC104809970, LOC104810214, LOC104810503, LOC104810513, LOC104810535, LOC104810661, LOC104810867, LOC104811223, LOC104811287, LOC104811743, LOC104812060, LOC104812077, LOC104812384, LOC104812409, LOC104812547, LOC104813100,
LOC104813198, LOC104813511, LOC104813578, LOC104814102, LOC104814638, LOC104814790, LOC104815292, LOC104815400, LOC104815487, LOC104815538, LOC104815813, LOC104815850, LOC104815934, LOC104815935, LOC104816043, LOC104816174, LOC104816178, LOC104816204, LOC104816340, LOC104817008, LOC104817221, LOC104817409, LOC104817957, LOC104818086, LOC104818189,
LOC104818258, LOC104818455, LOC104818999, LOC104819097, LOC104819227, LOC104819614, LOC104819867, LOC104819917, LOC104819994, LOC104820015, LOC104820473, LOC104821017, LOC104821223, LOC104821558, LOC104821561, LOC104821573, LOC104821663, LOC104821824, LOC104821825, LOC104821878, LOC104821988, LOC104822030, LOC104822040, LOC104822041, LOC104822042,
LOC104822495, LOC104822536, LOC104822565, LOC104822872, LOC104822951, LOC104823456, LOC104823553, LOC104823628, LOC104823710, LOC104823854, LOC104823958, LOC104824120, LOC104824249, LOC104824355, LOC104824371, LOC104824380, LOC104824406, LOC104824586, LOC104824825, LOC104825129, LOC104825130, LOC104825420, LOC104825658, LOC104825729, LOC104825966,
LOC104826037, LOC104826038, LOC104826057, LOC104826214, LOC104826557, LOC104826884, LOC104826898, LOC104826945, LOC104826946, LOC104827444, LOC104827476, LOC104827480, LOC104827603, LOC104827604, TRNAM-CAU, TRNAN-GUU, TRNAQ-CUG, TRNAS-CGA, TRNAS-GCU, TRNAT-AGU

Product: calmodulin-binding transcription activator 2-like
